One subsystem of EMBL GEMs Fortiea contorta PCC 7126, a genome-scale metabolic model of Fortiea contorta PCC 7126: 25 reactions and 9 genes.
The model file names no subsystems; reactions are grouped by the subsystem or pathway that their identifiers have in BiGG, VMH, KEGG or MetaCyc, so a group may be only a fragment of its pathway.

- Acetyl-CoA + ATP + Bicarbonate => ADP + H+ + Malonyl-CoA + Phosphate in the cytosol. Acetyl-CoA carboxylase (EC 6.4.1.2), encoded by WP_017651134.1 and WP_017651283.1 and WP_017655562.1 and WP_017655918.1.
- Acyl carrier protein + Malonyl-CoA <=> CoA + Malonyl-[acyl-carrier protein] in the cytosol. Malonyl-CoA-ACP transacylase (EC 2.3.1.86), encoded by WP_017656221.1.
- Acetyl-ACP + H+ + Malonyl-[acyl-carrier protein] => Acyl carrier protein + Acetoacetyl-ACP + CO2 in the cytosol. Beta-ketoacyl-ACP synthase (EC 2.3.1.86), encoded by WP_017656051.1 or WP_017656223.1.
- Acyl carrier protein + Acetyl-CoA <=> Acetyl-ACP + CoA in the cytosol. Acetyl-CoA ACP transacylase (EC 2.3.1.86), encoded by WP_017653051.1 or WP_017656051.1.
- Acetyl-CoA + H+ + Malonyl-[acyl-carrier protein] => Acetoacetyl-ACP + CO2 + CoA in the cytosol. Beta-ketoacyl-ACP synthase (2) (EC 2.3.1.180), encoded by WP_017653051.1 or WP_017656051.1.
- H+ + Malonyl-[acyl-carrier protein] => Acetyl-ACP + CO2 in the cytosol. Malonyl-ACP decarboxylase (EC 4.1.1.87), encoded by WP_017656051.1.
- Tetradecenoyl-CoA (n-C14:1CoA) <=> Trans-Tetradec-2-enoyl-CoA in the cytosol. 3-cis-2-trans-enoyl-CoA isomerase (EC 5.3.3.8), encoded by WP_017654176.1.
- (S)-3-Hydroxytetradecanoyl-CoA <=> H2O + Trans-Tetradec-2-enoyl-CoA in the cytosol. 3-hydroxyacyl-CoA dehydratase (3-hydroxytetradecanoyl-CoA) (EC 4.2.1.74), no gene assigned.
- Hexadecenoyl-CoA (n-C16:1CoA) <=> Trans-Hexadec-2-enoyl-CoA in the cytosol. 3-cis-2-trans-enoyl-CoA isomerase (EC 5.3.3.8), encoded by WP_017654176.1.
- Octadecenoyl-CoA (n-C18:1CoA) <=> Trans-Octadec-2-enoyl-CoA in the cytosol. 3-cis-2-trans-enoyl-CoA isomerase (EC 5.3.3.8), encoded by WP_017654176.1.
- (S)-3-Hydroxytetradecanoyl-CoA + NAD+ => 3-Oxotetradecanoyl-CoA + H+ + NADH in the cytosol. 3-hydroxyacyl-CoA dehydrogenase (3-oxotetradecanoyl-CoA) (EC 1.1.1.35), encoded by WP_017654176.1.
- Acetoacetyl-CoA + H+ + NADH <=> (S)-3-Hydroxybutanoyl-CoA + NAD+ in the cytosol. 3-hydroxyacyl-CoA dehydrogenase (acetoacetyl-CoA) (EC 1.1.1.35), no gene assigned.
- (S)-3-Hydroxybutanoyl-CoA + NAD+ => Acetoacetyl-CoA + H+ + NADH in the cytosol. 3-hydroxyacyl-CoA dehydrogenase (acetoacetyl-CoA) (EC 1.1.1.35), encoded by WP_017654176.1.
- 3-Oxohexanoyl-CoA + H+ + NADH <=> (S)-3-Hydroxyhexanoyl-CoA + NAD+ in the cytosol. 3-hydroxyacyl-CoA dehydrogenase (3-oxohexanoyl-CoA) (EC 1.1.1.35), no gene assigned.
- (S)-3-Hydroxyhexanoyl-CoA + NAD+ => 3-Oxohexanoyl-CoA + H+ + NADH in the cytosol. 3-hydroxyacyl-CoA dehydrogenase (3-oxohexanoyl-CoA) (EC 1.1.1.35), encoded by WP_017654176.1.
- 3-Oxooctanoyl-CoA + H+ + NADH <=> (S)-3-Hydroxyoctanoyl-CoA + NAD+ in the cytosol. 3-hydroxyacyl-CoA dehydrogenase (3-oxooctanoyl-CoA) (EC 1.1.1.35), no gene assigned.
- (S)-3-Hydroxyoctanoyl-CoA + NAD+ => 3-Oxooctanoyl-CoA + H+ + NADH in the cytosol. 3-hydroxyacyl-CoA dehydrogenase (3-oxooctanoyl-CoA) (EC 1.1.1.35), encoded by WP_017654176.1.
- 3-Oxodecanoyl-CoA + H+ + NADH <=> (S)-3-Hydroxydecanoyl-CoA + NAD+ in the cytosol. 3-hydroxyacyl-CoA dehydrogenase (3-oxodecanoyl-CoA) (EC 1.1.1.35), no gene assigned.
- (S)-3-Hydroxydecanoyl-CoA + NAD+ => 3-Oxodecanoyl-CoA + H+ + NADH in the cytosol. 3-hydroxyacyl-CoA dehydrogenase (3-oxodecanoyl-CoA) (EC 1.1.1.35), encoded by WP_017654176.1.
- 3-Oxododecanoyl-CoA + H+ + NADH <=> (S)-3-Hydroxydodecanoyl-CoA + NAD+ in the cytosol. 3-hydroxyacyl-CoA dehydrogenase (3-oxododecanoyl-CoA) (EC 1.1.1.35), no gene assigned.
- (S)-3-Hydroxydodecanoyl-CoA + NAD+ => 3-Oxododecanoyl-CoA + H+ + NADH in the cytosol. 3-hydroxyacyl-CoA dehydrogenase (3-oxododecanoyl-CoA) (EC 1.1.1.35), encoded by WP_017654176.1.
- 3-Oxohexadecanoyl-CoA + H+ + NADH <=> (S)-3-Hydroxyhexadecanoyl-CoA + NAD+ in the cytosol. 3-hydroxyacyl-CoA dehydrogenase (3-oxohexadecanoyl-CoA) (EC 1.1.1.35), no gene assigned.
- (S)-3-Hydroxyhexadecanoyl-CoA + NAD+ => 3-Oxohexadecanoyl-CoA + H+ + NADH in the cytosol. 3-hydroxyacyl-CoA dehydrogenase (3-oxohexadecanoyl-CoA) (EC 1.1.1.35), encoded by WP_017654176.1.
- 3-Oxooctadecanoyl-CoA + H+ + NADH <=> (S)-3-Hydroxyoctadecanoyl-CoA + NAD+ in the cytosol. 3-hydroxyacyl-CoA dehydrogenase (3-oxooctadecanoyl-CoA), peroxisomal (EC 1.1.1.35), no gene assigned.
- (S)-3-Hydroxyoctadecanoyl-CoA + NAD+ => 3-Oxooctadecanoyl-CoA + H+ + NADH in the cytosol. 3-hydroxyacyl-CoA dehydrogenase (3-oxooctadecanoyl-CoA) (EC 1.1.1.35), encoded by WP_017654176.1.

Subsystem: Membrane Lipid Metabolism